Organism: Lautropia mirabilis ATCC 51599. Proteins placed by automatic annotation (unreviewed entries).

Sub-pathway: cob(II)yrinate a,c-diamide from sirohydrochlorin (anaerobic route)
Step 6 of 10: cobalt-precorrin-5B (C(1))-methyltransferase (EC 2.1.1.195). Genes: cbiD (HMPREF0551_0850, E7RVM9)
  Co-precorrin-5B + S-adenosyl-L-methionine = Co-precorrin-6A + S-adenosyl-L-homocysteine [RHEA:26285]

Sub-pathway: adenosylcobalamin from cob(II)yrinate a,c-diamide
Step 2 of 7: corrinoid adenosyltransferase (EC 2.5.1.17). Genes: cobO (HMPREF0551_0179, E7RUL3)
  2 cob(II)yrinate a,c diamide + reduced [electron-transfer flavoprotein] + 2 ATP = 2 adenosylcob(III)yrinate a,c-diamide + 2 triphosphate + oxidized [electron-transfer flavoprotein] + 3 H(+) [RHEA:11528]
  2 cob(II)alamin + reduced [electron-transfer flavoprotein] + 2 ATP = 2 adenosylcob(III)alamin + 2 triphosphate + oxidized [electron-transfer flavoprotein] + 3 H(+) [RHEA:28671]
Step 7 of 7: adenosylcobinamide-GDP ribazoletransferase (EC 2.7.8.26). Genes: cobS (HMPREF0551_0182, E7RUL6)
  alpha-ribazole 5'-phosphate + adenosylcob(III)inamide-GDP = adenosylcob(III)alamin 5'-phosphate + GMP + H(+) [RHEA:23560]
  alpha-ribazole + adenosylcob(III)inamide-GDP = adenosylcob(III)alamin + GMP + H(+) [RHEA:16049]

Not placed at a step:
Other members. Genes: cobQ (HMPREF0551_0180, E7RUL4), cobD (HMPREF0551_0843, E7RVM2), cobJ (HMPREF0551_0844, E7RVM3), cobI (HMPREF0551_0848, E7RVM7), cbiE (HMPREF0551_0849, E7RVM8), cobH (HMPREF0551_0851, E7RVN0), cobM (HMPREF0551_0853, E7RVN2)

Pathway: adenosylcobalamin biosynthesis (cofactor biosynthesis) in Lautropia mirabilis ATCC 51599.
